A KEGG organism pathway
Organism: Homoserinibacter sp. YIM 151385 (Prokaryotes > Bacteria > Actinomycetota > Homoserinibacter)
Genes are placed on KEGG's reference pathway by orthology. The organism may not use every step.

Reaction sequence 1
(1) D-Fructose 6-phosphate => D-Glucosamine 6-phosphate. L-Glutamine + D-Fructose 6-phosphate <=> L-Glutamate + D-Glucosamine 6-phosphate (R00768, EC 2.6.1.16). Catalysed by glutamine---fructose-6-phosphate transaminase (isomerizing): glmS (OF852_12440).
(2) D-Glucosamine 6-phosphate <=> alpha-D-Glucosamine 1-phosphate. alpha-D-Glucosamine 1-phosphate <=> D-Glucosamine 6-phosphate (R02060, EC 5.4.2.10). Catalysed by phosphoglucosamine mutase: glmM (OF852_12430).
(3) alpha-D-Glucosamine 1-phosphate => N-Acetyl-alpha-D-glucosamine 1-phosphate. Acetyl-CoA + alpha-D-Glucosamine 1-phosphate <=> CoA + N-Acetyl-alpha-D-glucosamine 1-phosphate (R05332, EC 2.3.1.157). Catalysed by bifunctional UDP-N-acetylglucosamine pyrophosphorylase / glucosamine-1-phosphate N-acetyltransferase: glmU (OF852_13990).
(4) N-Acetyl-alpha-D-glucosamine 1-phosphate => UDP-N-acetyl-alpha-D-glucosamine. UTP + N-Acetyl-alpha-D-glucosamine 1-phosphate <=> Diphosphate + UDP-N-acetyl-alpha-D-glucosamine (R00416, EC 2.7.7.23). Catalysed by bifunctional UDP-N-acetylglucosamine pyrophosphorylase / glucosamine-1-phosphate N-acetyltransferase: glmU.
(5) UDP-N-acetyl-alpha-D-glucosamine => UDP-N-acetyl-3-(1-carboxyvinyl)-D-glucosamine. Phosphoenolpyruvate + UDP-N-acetyl-alpha-D-glucosamine <=> UDP-N-acetyl-3-(1-carboxyvinyl)-D-glucosamine + Orthophosphate (R00660, EC 2.5.1.7). Catalysed by UDP-N-acetylglucosamine 1-carboxyvinyltransferase: murA (OF852_06515).
(6) UDP-N-acetyl-3-(1-carboxyvinyl)-D-glucosamine => UDP-N-acetylmuramate. UDP-N-acetylmuramate + NAD+ <=> UDP-N-acetyl-3-(1-carboxyvinyl)-D-glucosamine + NADH + H+ (R03191, EC 1.3.1.98). Catalysed by UDP-N-acetylmuramate dehydrogenase: OF852_08425. Alternatively: UDP-N-acetylmuramate + NADP+ <=> UDP-N-acetyl-3-(1-carboxyvinyl)-D-glucosamine + NADPH + H+ (R03192, EC 1.3.1.98). Catalysed by UDP-N-acetylmuramate dehydrogenase: OF852_08425.

Reaction sequence 2
(1) alpha-D-Glucose => alpha-D-Glucose 6-phosphate. ATP + alpha-D-Glucose <=> ADP + alpha-D-Glucose 6-phosphate (R01786, EC 2.7.1.2). Catalysed by glucokinase: OF852_01800, OF852_04015, OF852_07410. Alternatively: Polyphosphate + alpha-D-Glucose <=> Polyphosphate + alpha-D-Glucose 6-phosphate (R02189, EC 2.7.1.63). Catalysed by polyphosphate glucokinase: OF852_02470.
(2) alpha-D-Glucose 6-phosphate <=> D-Glucose 1-phosphate. D-Glucose 1-phosphate <=> alpha-D-Glucose 6-phosphate (R00959, EC 5.4.2.2). Catalysed by phosphoglucomutase: pgm (OF852_09295).
(3) D-Glucose 1-phosphate <=> UDP-glucose. UTP + D-Glucose 1-phosphate <=> Diphosphate + UDP-glucose (R00289, EC 2.7.7.9). Catalysed by UTP--glucose-1-phosphate uridylyltransferase: galU (OF852_13485).

Reaction sequence 3
(1) alpha-D-Galactose => alpha-D-Galactose 1-phosphate. ATP + alpha-D-Galactose <=> ADP + alpha-D-Galactose 1-phosphate (R01092, EC 2.7.1.6). Catalysed by galactokinase: galK (OF852_07255).
(2) alpha-D-Galactose 1-phosphate <=> UDP-alpha-D-galactose. UDP-glucose + alpha-D-Galactose 1-phosphate <=> D-Glucose 1-phosphate + UDP-alpha-D-galactose (R00955, EC 2.7.7.12). Catalysed by UDPglucose--hexose-1-phosphate uridylyltransferase: galT (OF852_07250).

Reaction sequence 4 (genes listed for only part of it)
(1) D-Fructose 6-phosphate <=> D-Mannose 6-phosphate. D-Mannose 6-phosphate <=> D-Fructose 6-phosphate (R00772, EC 5.3.1.8). Catalysed by mannose-6-phosphate isomerase: manA (OF852_12865).
(2) D-Mannose 6-phosphate <=> D-Mannose 1-phosphate (R01818, EC 5.4.2.8). Catalysed by phosphomannomutase: OF852_12905, OF852_07630.
(3) D-Mannose 1-phosphate <=> GDP-mannose. Reaction R00885. No gene is listed for this step.

Further reactions
* UDP-glucose => UDP-glucuronate. UDP-glucose + H2O + 2 NAD+ <=> UDP-glucuronate + 2 NADH + 2 H+ (R00286, EC 1.1.1.22). Catalysed by UDPglucose 6-dehydrogenase: OF852_02515, OF852_07545.
* UDP-glucose <=> UDP-alpha-D-galactose (R00291, EC 5.1.3.2). Catalysed by UDP-glucose 4-epimerase: galE (OF852_12875).
* D-Glucosamine 6-phosphate => D-Fructose 6-phosphate. D-Glucosamine 6-phosphate + H2O <=> D-Fructose 6-phosphate + Ammonia (R00765, EC 3.5.99.6). Catalysed by glucosamine-6-phosphate deaminase: OF852_07405.
* Chitin => N-Acetyl-D-glucosamine. Chitin + H2O <=> N-Acetyl-D-glucosamine + Chitin (R01206, EC 3.2.1.14). Catalysed by chitinase: OF852_10115.
* N-Acetyl-D-glucosamine 6-phosphate => D-Glucosamine 6-phosphate. N-Acetyl-D-glucosamine 6-phosphate + H2O <=> D-Glucosamine 6-phosphate + Acetate (R02059, EC 3.5.1.25). Catalysed by N-acetylglucosamine-6-phosphate deacetylase: nagA (OF852_07385).
* Chitin => Chitobiose. Chitin + H2O <=> Chitobiose + Chitin (R02334, EC 3.2.1.14). Catalysed by chitinase: OF852_10115.
* Chitobiose => N-Acetyl-D-glucosamine. Chitobiose + H2O <=> 2 N-Acetyl-D-glucosamine (R00022, EC 3.2.1.52). Catalysed by beta-N-acetylhexosaminidase: OF852_07415; hexosaminidase: OF852_07440.
* N-Acetylmuramic acid 6-phosphate <=> N-Acetyl-D-glucosamine 6-phosphate. (R)-Lactate + N-Acetyl-D-glucosamine 6-phosphate <=> N-Acetylmuramic acid 6-phosphate + H2O (R08555, EC 4.2.1.126). Catalysed by N-acetylmuramic acid 6-phosphate etherase: OF852_07400.
* alpha-D-Glucose 6-phosphate <=> beta-D-Fructose 6-phosphate (R02740, EC 5.3.1.9). Catalysed by glucose-6-phosphate isomerase: OF852_03145.
* alpha-D-Glucose 6-phosphate <=> D-Fructose 6-phosphate (R13199, EC 5.3.1.9). Catalysed by glucose-6-phosphate isomerase: OF852_03145.
* D-Glucose 1-phosphate <=> ADP-glucose. ATP + D-Glucose 1-phosphate <=> Diphosphate + ADP-glucose (R00948, EC 2.7.7.27). Catalysed by glucose-1-phosphate adenylyltransferase: OF852_03060.
* Arabinan => L-Arabinose. Arabinan + H2O <=> Arabinan + L-Arabinose (R01762, EC 3.2.1.55). Catalysed by alpha-L-arabinofuranosidase: OF852_13755.

Other genes on the map
* OF852_09430: N-acetylneuraminate synthase family protein [K01654; EC 2.5.1.56]
* OF852_12790: GDP-mannose 4,6-dehydratase [K01711; EC 4.2.1.47]
* OF852_12795: GDP-mannose 4,6-dehydratase [K01711; EC 4.2.1.47]

Compounds on the reference map, across all species
UDP-glucose; D-Glucose; UDP-N-acetyl-alpha-D-glucosamine; UDP-alpha-D-galactose; D-Fructose 6-phosphate; D-Fructose; GDP-mannose; D-Glucose 1-phosphate; CMP-N-acetylneuraminate; N-Acetyl-D-glucosamine; D-Mannose; UDP-glucuronate; D-Xylose; UDP-D-xylose; D-Glucuronate; UDP-N-acetyl-D-galactosamine; D-Arabinose; L-Arabinose; alpha-D-Glucose; N-Acetylneuraminate; D-Mannose 6-phosphate; GDP-L-fucose; D-Glucosamine; D-Galacturonate; D-Glucosamine 6-phosphate; N-Acetyl-D-glucosamine 6-phosphate; GDP-glucose; alpha-D-Galactose 1-phosphate; Chitin; ADP-glucose; CDP-glucose; UDP-D-galacturonate; D-Mannose 1-phosphate; N-Acetyl-D-mannosamine; alpha-D-Glucose 6-phosphate; Pectin; Chitosan; UDP-L-arabinose; GDP-D-mannuronate; alpha-D-Galactose; Ferricytochrome b5; Ferrocytochrome b5; L-Fucose; UDP-N-acetylmuramate; N-Acetyl-D-galactosamine; UDP-N-acetyl-D-mannosamine; CDP-4-dehydro-6-deoxy-D-glucose; GDP-4-dehydro-6-deoxy-D-mannose; UDP-apiose; Chitobiose; CDP-abequose; UDP-L-rhamnose; GDP-L-galactose; 1,4-beta-D-Xylan; Arabinan; N-Acetylmuramate; GDP-6-deoxy-D-talose; L-Fucose 1-phosphate; GDP-6-deoxy-D-mannose; N-Glycoloyl-neuraminate; CDP-3,6-dideoxy-D-glucose; CDP-3,6-dideoxy-D-mannose; CMP-N-glycoloylneuraminate; UDP-alpha-D-galactofuranose; beta-L-Arabinose 1-phosphate; 1-Phospho-alpha-D-galacturonate; UDP-4-dehydro-6-deoxy-D-glucose; N-Acetyl-D-mannosamine 6-phosphate; CDP-4-dehydro-3,6-dideoxy-D-glucose; N-Acetyl-alpha-D-glucosamine 1-phosphate; UDP-N-acetyl-2-amino-2-deoxy-D-glucuronate; UDP-2-acetamido-4-dehydro-2,6-dideoxyglucose; UDP-2-acetamido-4-amino-2,4,6-trideoxy-alpha-D-glucose; UDP-N-acetyl-3-(1-carboxyvinyl)-D-glucosamine; D-Glucuronate 1-phosphate; D-Glucosaminide; alpha-D-Glucosamine 1-phosphate; UDP-N-acetyl-D-mannosaminouronate; N-Acetylneuraminate 9-phosphate; D-Galactosamine 6-phosphate; UDP-6-sulfoquinovose; UDP-N-acetyl-D-galactosaminuronic acid; GDP-L-gulose; UDP-L-Ara4N; UDP-L-Ara4FN; UDP-L-Ara4O; Undecaprenyl phosphate alpha-L-Ara4FN; Undecaprenyl phosphate alpha-L-Ara4N; alpha-D-Arabinopyranose 1-phosphate; N-Acetylmuramic acid 6-phosphate; GDP-D-arabinopyranose; CDP-4-dehydro-3,6-dideoxy-D-glucose epimer; CDP-ascarylose; UDP-4-keto-rhamnose; N-Acetyl-alpha-D-galactosamine 1-phosphate; UDP-L-arabinofuranose; UDP-2,3-diacetamido-2,3-dideoxy-alpha-D-glucuronate; UDP-2,3-diacetamido-2,3-dideoxy-alpha-D-mannuronate; 1,6-Anhydro-N-acetyl-beta-muramate; UDP-2-acetamido-2,6-dideoxy-beta-L-arabino-hexos-4-ulose; UDP-4-amino-4,6-dideoxy-N-acetyl-beta-L-altrosamine; UDP-2,4-bis(acetamido)-2,4,6-trideoxy-beta-L-altropyranose; 2,4-Bis(acetamido)-2,4,6-trideoxy-beta-L-altropyranose; Pseudaminic acid; CMP-pseudaminic acid; UDP-N,N'-diacetylbacillosamine; UDP-2-acetamido-3-amino-2,3-dideoxy-alpha-D-glucuronate; UDP-2-acetamido-2-deoxy-alpha-D-ribo-hex-3-uluronate; N,N'-Diacetyllegionaminate; CMP-N,N'-diacetyllegionaminate; 2,4-Diacetamido-2,4,6-trideoxy-D-mannopyranose; GDP-4-amino-4,6-dideoxy-alpha-D-mannose; GDP-4-acetamido-4,6-dideoxy-alpha-D-mannose; 3-Deoxy-D-glycero-D-galacto-non-2-ulopyranosonate; N-Acetylmuramic acid alpha-1-phosphate; 3-Deoxy-D-glycero-D-galacto-non-2-ulopyranosonate 9-phosphate; CMP-3-deoxy-D-glycero-D-galacto-non-2-ulopyranosonate; alpha-D-Galactosamine 1-phosphate

Name of this pathway: Amino sugar and nucleotide sugar metabolism - Homoserinibacter sp. YIM 151385
KEGG pathway hom00520
Class: Metabolism > Carbohydrate metabolism

Modules complete in this genome
* UDP-Glc biosynthesis, Glc => UDP-Glc (M00549)
* UDP-Gal biosynthesis, Gal => UDP-Gal (M00554)
* UDP-GlcNAc biosynthesis, prokaryotes, Fru-6P => UDP-GlcNAc (M00909)
* UDP-MurNAc biosynthesis, Fru-6P => UDP-MurNAc (M00995)

Related pathways
* Glycolysis / Gluconeogenesis; Pentose and glucuronate interconversions; Fructose and mannose metabolism; Galactose metabolism; Ascorbate and aldarate metabolism; Starch and sucrose metabolism; Polyketide sugar unit biosynthesis; Acarbose and validamycin biosynthesis; Peptidoglycan biosynthesis
